S-adenosylmethioninamine biosynthesis in Trichophyton violaceum

Class: Amine and polyamine biosynthesis. Proteins placed by automatic annotation (unreviewed entries).

Other members. Genes: A7D00_4300 (A0A178FGD6)
